Organism: Polynucleobacter kasalickyi. Proteins placed by automatic annotation (unreviewed entries).

Member: enoyl-[acyl-carrier-protein] reductase (NADH) (EC 1.3.1.9). Genes: SAMN06296008_105165 (A0A1W1ZI96)
  a 2,3-saturated acyl-[ACP] + NAD(+) = a (2E)-enoyl-[ACP] + NADH + H(+) [RHEA:10240]
Member: beta-ketoacyl-[acyl-carrier-protein] synthase III (EC 2.3.1.180). Genes: fabH (SAMN06296008_102246, A0A1W1YCA9)
  malonyl-[ACP] + acetyl-CoA + H(+) = 3-oxobutanoyl-[ACP] + CO2 + CoA [RHEA:12080]
Member: 3-oxoacyl-[acyl-carrier-protein] reductase (EC 1.1.1.100). Genes: SAMN06296008_102248 (A0A1W1YCE7)
  a (3R)-hydroxyacyl-[ACP] + NADP(+) = a 3-oxoacyl-[ACP] + NADPH + H(+) [RHEA:17397]
Member: beta-ketoacyl-[acyl-carrier-protein] synthase I (EC 2.3.1.41); beta-ketoacyl-[acyl-carrier-protein] synthase II (EC 2.3.1.179). Genes: SAMN06296008_102250 (A0A1W1YDG8)
  a fatty acyl-[ACP] + malonyl-[ACP] + H(+) = a 3-oxoacyl-[ACP] + holo-[ACP] + CO2 [RHEA:22836]
  (9Z)-hexadecenoyl-[ACP] + malonyl-[ACP] + H(+) = 3-oxo-(11Z)-octadecenoyl-[ACP] + holo-[ACP] + CO2 [RHEA:55040]
Other members. Genes: acpP (SAMN06296008_102249, A0A1W1YCI1), SAMN06296008_10844 (A0A1W2AAH6)

Pathway: fatty acid biosynthesis (lipid metabolism) in Polynucleobacter kasalickyi.
